# Protein biosynthesis > organelle machinery > mitochondrial ribosome > small ribosomal subunit proteome > component mtRPS3

Organism: Triticum turgidum
Source: MapMan bin assignment (PLAZA 5.0)

Genes assigned to this bin (2):
- TRITD2Av1G081600
- TRITD5Bv1G248500

Identifier: 17.7.1.2.2
Parent bin: Protein biosynthesis > organelle machinery > mitochondrial ribosome > small ribosomal subunit proteome
